Protoheme biosynthesis in Neolamprologus brichardi

Class: Porphyrin-containing compound metabolism. Proteins placed by automatic annotation (unreviewed entries).

Sub-pathway: protoheme from protoporphyrin-IX
Step 1 of 1: protoporphyrin ferrochelatase (EC 4.98.1.1). Genes: ENSNBRG00000003057.1 (A0A3Q4G688)
  heme b + 2 H(+) = protoporphyrin IX + Fe(2+) [RHEA:22584]
